Organism: Lolium perenne
Source: MapMan bin assignment (PLAZA 5.0)

Complex/Cyclosome (APC/C)-dependent ubiquitination (19):
V3.Lp_chr1_0G11676, V3.Lp_chr1_0G3644, V3.Lp_chr2_0G15730, V3.Lp_chr2_0G15738, V3.Lp_chr2_0G17186, V3.Lp_chr2_0G20508, V3.Lp_chr2_0G8464, V3.Lp_chr3_0G26290, V3.Lp_chr4_0G22110, V3.Lp_chr4_0G23716, V3.Lp_chr4_0G24160, V3.Lp_chr4_0G27596, V3.Lp_chr6_0G10788, V3.Lp_chr6_0G12826, V3.Lp_chr6_0G17914, V3.Lp_chr7_0.1G10000, V3.Lp_chr7_0.1G4228, V3.Lp_chr7_0.1G5644, V3.Lp_chr7_0.1G7300

MapMan bin: Cell cycle organisation > mitosis and meiosis > metaphase to anaphase transition
Identifier: 13.3.3
Parent bin: Cell cycle organisation > mitosis and meiosis
Child terms with annotated genes: Cell cycle organisation > mitosis and meiosis > metaphase to anaphase transition > Anaphase-Promoting Complex/Cyclosome (APC/C)-dependent ubiquitination (19)
